# Xylene degradation - Microbacterium limosum
KEGG pathway mliy00622
Organism: Microbacterium limosum (Prokaryotes > Bacteria > Actinomycetota > Microbacterium)
Derived from the reference map by orthology, which does not show that the pathway is active here.
Class: Metabolism > Xenobiotics biodegradation and metabolism

## Xylene degradation, xylene => methylbenzoate (module M00537, partly present)
1. p-Xylene => 4-Methylbenzyl alcohol. Reaction R05288. No gene is listed for this step.
2. 4-Methylbenzyl alcohol => p-Tolualdehyde. 4-Methylbenzyl alcohol + NAD+ <=> p-Tolualdehyde + NADH + H+ (R05282, EC 1.1.1.90). Catalysed by aryl-alcohol dehydrogenase: RYJ27_09220.
3. p-Tolualdehyde => Toluate. p-Tolualdehyde + NADP+ + H2O <=> Toluate + NADPH + H+ (R05289, EC 1.2.1.28). Catalysed by benzaldehyde dehydrogenase (NAD): RYJ27_12505.
4. New starting compound: o-Xylene => 2-Methylbenzyl alcohol. Reaction R05442. No gene is listed for this step.
5. 2-Methylbenzyl alcohol => 2-Methylbenzaldehyde. 2-Methylbenzyl alcohol + NAD+ <=> 2-Methylbenzaldehyde + NADH + H+ (R05348, EC 1.1.1.90). Catalysed by aryl-alcohol dehydrogenase: RYJ27_09220.
6. 2-Methylbenzaldehyde => o-Toluate. 2-Methylbenzaldehyde + NADP+ + H2O <=> o-Toluate + NADPH + H+ (R05663, EC 1.2.1.28). Catalysed by benzaldehyde dehydrogenase (NAD): RYJ27_12505.
7. New starting compound: m-Xylene => 3-Methylbenzyl alcohol. Reaction R05443. No gene is listed for this step.
8. 3-Methylbenzyl alcohol => 3-Methylbenzaldehyde. 3-Methylbenzyl alcohol + NAD+ <=> 3-Methylbenzaldehyde + NADH + H+ (R05347, EC 1.1.1.90). Catalysed by aryl-alcohol dehydrogenase: RYJ27_09220.
9. 3-Methylbenzaldehyde => m-Methylbenzoate. 3-Methylbenzaldehyde + NADP+ + H2O <=> m-Methylbenzoate + NADPH + H+ (R05664, EC 1.2.1.28). Catalysed by benzaldehyde dehydrogenase (NAD): RYJ27_12505.

## Further reactions
* 2-Hydroxy-2,4-pentadienoate => 4-Hydroxy-2-oxopentanoate. 2-Hydroxy-2,4-pentadienoate + H2O <=> 4-Hydroxy-2-oxopentanoate (R02601, EC 4.2.1.80). Catalysed by 2-keto-4-pentenoate hydratase: RYJ27_00275.
* 4-Hydroxy-2-oxopentanoate => Pyruvate + Acetaldehyde. Acetaldehyde + Pyruvate <=> 4-Hydroxy-2-oxopentanoate (R00750, EC 4.1.3.39). Catalysed by 4-hydroxy 2-oxovalerate aldolase: dmpG (RYJ27_00285).
* Acetaldehyde <=> Acetyl-CoA. Acetaldehyde + CoA + NAD+ <=> Acetyl-CoA + NADH + H+ (R00228, EC 1.2.1.10). Catalysed by acetaldehyde dehydrogenase: RYJ27_00280.
* 4-Methylcatechol => 2-Hydroxy-5-methyl-cis,cis-muconic semialdehyde. 4-Methylcatechol + Oxygen <=> 2-Hydroxy-5-methyl-cis,cis-muconic semialdehyde (R05295, EC 1.13.11.2). Catalysed by catechol 2,3-dioxygenase: RYJ27_00590.
* 2-Hydroxy-5-methyl-cis,cis-muconate <=> 2-Oxo-5-methyl-cis-muconate (R05389, EC 5.3.2.6). Catalysed by 4-oxalocrotonate tautomerase: RYJ27_00300.
* 2-Oxo-5-methyl-cis-muconate => 2-Hydroxy-cis-hex-2,4-dienoate. 2-Oxo-5-methyl-cis-muconate <=> 2-Hydroxy-cis-hex-2,4-dienoate + CO2 (R05374, EC 4.1.1.77). Catalysed by 2-oxo-3-hexenedioate decarboxylase: RYJ27_00290.
* 2,3-Dihydroxytoluene => 2-Hydroxy-6-keto-2,4-heptadienoate. 2,3-Dihydroxytoluene + Oxygen <=> 2-Hydroxy-6-keto-2,4-heptadienoate (R04089, EC 1.13.11.2). Catalysed by catechol 2,3-dioxygenase: RYJ27_00590.
